Phytohormone action > abscisic acid > perception and signalling > signal transducer (KEG)
Solanum lycopersicum, MapMan bin assignment (PLAZA 5.0)

Identifier: 11.1.2.4
Parent bin: Phytohormone action > abscisic acid > perception and signalling

Genes assigned to this bin (1):
- LOC101267560 (E3 ubiquitin-protein ligase KEG)
